Organism: Gallaecimonas pentaromativorans. Proteins placed by automatic annotation (unreviewed entries).

Member: glutathione gamma-glutamate hydrolase (EC 3.4.19.13); gamma-glutamyltransferase (EC 2.3.2.2). Genes: EDC28_103201 (A0A3N1PL61)
  an S-substituted glutathione + H2O = an S-substituted L-cysteinylglycine + L-glutamate [RHEA:59468]
  an N-terminal (5-L-glutamyl)-[peptide] + an alpha-amino acid = 5-L-glutamyl amino acid + an N-terminal L-alpha-aminoacyl-[peptide] [RHEA:23904]
  glutathione + H2O = L-cysteinylglycine + L-glutamate [RHEA:28807]

Pathway: glutathione metabolism (sulfur metabolism) in Gallaecimonas pentaromativorans.
